Beta oxidation of branched-chain fatty acids (mitochondrial) in Camelus dromedarius
Subsystem of 9838 (GEMsforTrophicLevels), a genome-scale metabolic model of Camelus dromedarius. It holds 13 reactions and 9 genes.

1. Medium-Chain Acyl Coenzyme A Dehydrogenase, EC 1.3.8.7, 1.3.8.8
   4(R),8-dimethyl-nonanoyl-CoA + FAD => 4(R),8-dimethyl-trans-2-nonenoyl-CoA + FADH2  (mitochondria)
   Genes: ACADM or ACADL
   Evidence: PMID 10407780, 9819701, 9469587

2. HMR_3523, EC 4.2.1.17
   4(R),8-dimethyl-trans-2-nonenoyl-CoA + H2O => 3(S)-hydroxy-4(R),8-dimethyl-nonanoyl-CoA  (mitochondria)
   Genes: ECHS1 and EHHADH and HADHA
   Evidence: PMID 10407780, 9819701, 9469587

3. HMR_3524, EC 1.1.1.35, 1.1.1.211
   3(S)-hydroxy-4(R),8-dimethyl-nonanoyl-CoA + NAD+ => 3-oxo-4(R),8-dimethyl-nonanoyl-CoA + H+ + NADH  (mitochondria)
   Genes: HADHA and HADH and HSD17B10
   Evidence: PMID 10407780, 9819701, 9469587

4. HMR_3525, EC 2.3.1.16, 1.1.1.211
   3-oxo-4(R),8-dimethyl-nonanoyl-CoA + CoA => 2(R),6-dimethyl-heptanoyl-CoA + acetyl-CoA  (mitochondria)
   Genes: ACAA2 and HADHA
   Evidence: PMID 10407780, 9819701, 9469587

5. HMR_3526, EC 5.1.99.4
   2(R),6-dimethyl-heptanoyl-CoA => 2(S),6-dimethyl-heptanoyl-CoA  (mitochondria)
   Genes: AMACR
   Evidence: PMID 10407780, 9819701, 9469587

6. HMR_3527, EC 1.3.8.7, 1.3.8.8
   2(S),6-dimethyl-heptanoyl-CoA + FAD => 2,6-dimethyl-trans-2-heptenoyl-CoA + FADH2  (mitochondria)
   Genes: ACADM or ACADL
   Evidence: PMID 10407780, 9819701, 9469587

7. HMR_3528, EC 4.2.1.17
   2,6-dimethyl-trans-2-heptenoyl-CoA + H2O => 3(S)-hydroxy-2(S),6-dimethyl-heptanoyl-CoA  (mitochondria)
   Genes: ECHS1 and EHHADH and HADHA
   Evidence: PMID 9469587, 10407780, 9819701

8. HMR_3529, EC 1.1.1.35, 1.1.1.211
   3(S)-hydroxy-2(S),6-dimethyl-heptanoyl-CoA + NAD+ => 3-oxo-(2S)-methylisocapryloyl-CoA + H+ + NADH  (mitochondria)
   Genes: HADHA and HADH and HSD17B10
   Evidence: PMID 10407780, 9819701, 9469587

9. HMR_3530, EC 2.3.1.16, 1.1.1.211
   3-oxo-(2S)-methylisocapryloyl-CoA + CoA => 4-methyl-pentanoyl-CoA + propanoyl-CoA  (mitochondria)
   Genes: ACAA2 and HADHA
   Evidence: PMID 10407780, 9819701, 9469587

10. HMR_3531, EC 1.3.8.7, 1.3.8.8
   4-methyl-pentanoyl-CoA + FAD => 4-methyl-trans-2-pentenoyl-CoA + FADH2  (mitochondria)
   Genes: ACADM or ACADL
   Evidence: PMID 9469587, 9819701, 10407780

11. HMR_3532, EC 4.2.1.17
   4-methyl-trans-2-pentenoyl-CoA + H2O => 3(S)-hydroxy-4-methyl-pentanoyl-CoA  (mitochondria)
   Genes: ECHS1 and EHHADH and HADHA
   Evidence: PMID 10407780, 9819701, 9469587

12. HMR_3533, EC 1.1.1.35, 1.1.1.211
   3(S)-hydroxy-4-methyl-pentanoyl-CoA + NAD+ => 3-oxo-4-methyl-pentanoyl-CoA + H+ + NADH  (mitochondria)
   Genes: HADHA and HADH and HSD17B10
   Evidence: PMID 10407780, 9819701, 9469587

13. HMR_3534, EC 2.3.1.16, 1.1.1.211
   3-oxo-4-methyl-pentanoyl-CoA + CoA => acetyl-CoA + isobutyryl-CoA  (mitochondria)
   Genes: ACAA2 and HADHA
   Evidence: PMID 10407780, 9819701, 9469587

Genes: ACADM, ACADL, ECHS1, EHHADH, HADHA, HADH, HSD17B10, ACAA2, AMACR